Riboflavin biosynthesis in Moorena producens 3L

Class: Cofactor biosynthesis. Proteins placed by automatic annotation (unreviewed entries).

Sub-pathway: 2-hydroxy-3-oxobutyl phosphate from D-ribulose 5-phosphate
Step 1 of 1: 3,4-dihydroxy-2-butanone-4-phosphate synthase (EC 4.1.99.12); GTP cyclohydrolase II (EC 3.5.4.25). Genes: ribBA (LYNGBM3L_58900, F4XZP6)
  D-ribulose 5-phosphate = (2S)-2-hydroxy-3-oxobutyl phosphate + formate + H(+) [RHEA:18457]
  GTP + 4 H2O = 2,5-diamino-6-hydroxy-4-(5-phosphoribosylamino)-pyrimidine + formate + 2 phosphate + 3 H(+) [RHEA:23704]

Sub-pathway: 5-amino-6-(D-ribitylamino)uracil from GTP
Step 2 of 4: diaminohydroxyphosphoribosylaminopyrimidine deaminase (EC 3.5.4.26); 5-amino-6-(5-phosphoribosylamino)uracil reductase (EC 1.1.1.193). Genes: LYNGBM3L_35920 (F4XUS7)
  2,5-diamino-6-hydroxy-4-(5-phosphoribosylamino)-pyrimidine + H2O + H(+) = 5-amino-6-(5-phospho-D-ribosylamino)uracil + NH4(+) [RHEA:21868]
  5-amino-6-(5-phospho-D-ribitylamino)uracil + NADP(+) = 5-amino-6-(5-phospho-D-ribosylamino)uracil + NADPH + H(+) [RHEA:17845]

Not placed at a step:
Other members. Genes: LYNGBM3L_61560 (F4Y0L2)
